Organism: Rhodobacter sphaeroides 2.4.1
Source: GCF_000012905Cyc 28.1 (computationally predicted pathway/genome database)

Steps:
1. 2 H+ + urea + H2O => 2 ammonium + CO2 (EC 3.5.1.5)
   enzyme: Urea, encoded by ureA (RSP_0309) + ureB (RSP_0308) + ureC (RSP_6111)

Genes (3): ureA, ureB, ureC

Pathway name: urea degradation II

Identifier: PWY-5704
Pathway class: Urea Degradation
Evidence: computational
